Organism: Physcomitrium patens
Source: MapMan bin assignment (PLAZA 5.0)

Genes assigned to this bin (2):
- LOC112282644 (cleavage and polyadenylation specificity factor subunit 3-I)
- LOC112284035 (cleavage and polyadenylation specificity factor subunit 3-I)

MapMan bin: RNA processing > RNA 3'-end processing > mRNA polyadenylation > Cleavage and Polyadenylation Specificity Factor (CPSF) complex > nuclease component CPSF73-I
Identifier: 16.3.1.2.3
Parent bin: RNA processing > RNA 3'-end processing > mRNA polyadenylation > Cleavage and Polyadenylation Specificity Factor (CPSF) complex
